MapMan bin: Solute transport > carrier-mediated transport > APC superfamily > APC family > gamma-aminobutyric acid transporter (GABP)
Species: Brassica oleracea
Database: MapMan bin assignment (PLAZA 5.0)
Identifier: 24.2.3.5.3
Parent bin: Solute transport > carrier-mediated transport > APC superfamily > APC family

Genes assigned to this bin (2):
- BolC2t11001H
- BolC7t43701H
